oxidized GTP and dGTP detoxification

Organism: Lactuca sativa
Source: LettuceCyc enzyme list, placed on PMN pathways by enzyme name (computationally predicted pathway/genome database)

Reaction steps:
1. GTP + 2 hydroxyl radical => 8-oxo-GTP + H2O (RXN-11409; spontaneous)
2. 8-oxo-GTP + H2O => H+ + 8-oxo-GMP + diphosphate (EC 3.6.1.55; RXN-11397)
   no enzyme is linked to this step in the database
3. dGTP + 2 hydroxyl radical => 8-oxo-dGTP + H2O (RXN-11410; spontaneous)
4. 8-oxo-dGTP + H2O => H+ + 8-oxo-dGMP + diphosphate (EC 3.6.1.55; RXN-11396)
   enzyme: 8-oxo-dGTP diphosphatase, encoded by LSAT_1_V5_GN_3_53200, LSAT_1_V5_GN_8_37520, LSAT_1_V5_GN_4_17281

Genes (3): LSAT_1_V5_GN_3_53200, LSAT_1_V5_GN_8_37520, LSAT_1_V5_GN_4_17281

Identifier: PWY-6502
Synonyms: oxidized GTP and dGTP detoxification I; oxidized guanosine triphosphate and deoxyguanosine triphosphate detoxification I; 8-oxo-7,8-dihydro-guanosine-triphosphate and 8-oxo-7,8-dihydro-deoxyguanosine-triphosphate I
Pathway class: Metabolic Clusters; 8-oxo-GTP and 8-oxo-dGTP Detoxification
Evidence in the reference record: experimental

Summary (from the reference record of this pathway):
General background Maintenance of genomic and transcriptomic integrity is a vital goal of all organisms. Cells are often subjected to reactive oxygen species (ROS), such as hydroxyl radical, that can arise from due to oxidative stress, ionizing radiation, and certain aspects of normal cellular metabolism. These ROS can modify nucletide bases and cause problems during DNA replication and RNA transcription. This damage can occur on free nucleotides or in the context of DNA or RNA macromolecules. Organisms have evolved several strategies for trying to combat the damage that can be caused by oxidative stress, including this pathway that is involved in eliminating a source of potentially mutagenic nucleotides before they can be used for DNA replication or mRNA transcription. Oxidation of the free GTP and dGTP can occur spontaneously in cells when a hydroxyl radical attacks the C8 position of the purine base guanine [PMID 16863995]. If the 8-oxo-7,8-dihydro-2'-dGTP is incorporated into DNA, it can mispair with a C or an A and lead to G:C ->T:A or A:T -> C:G transversions respectively, although the A:T to C:G transversion seems to be more common in vivo ([PMID 1309939]). Similarly, an 8-oxo-7,8-dihydro-2'-GTP can be incorrectly incorporated opposite an adenosine residue during RNA transcription [PMID 17804481]. To prevent these errors, a Nudix hydrolase acts to remove a pyrophophate group from the oxidized nucelotides, thus, rendering them incompetent for incorporation into DNA or RNA. It is important to note that there is evidence from humans that 8-oxo-7,8-dihydro-2'-dGMP cannot be re-phosphorylated by the guanylate kinase enzyme [PMID 7819228]. Oxidized (d)GTP appears to be a potentially major source of genetic lesions. Both mutant E.coli and eukaryotes show marked increases in DNA and RNA errors when this pathway is blocked. And the errors caused by the failure of this pathway may be linked to cancer and other DNA-damage related diseases [PMID 1309939, 17804481]. About this pathway The ROS-induced steps shown in this pathway occur spontaneously. The subsequent de-toxification of the damaged free nucleotides is carried out by the members of the Nudix family of hydrolases. MutT from E.coli was the first characterized protein shown to have this protective pyrophosphatase activity [PMID 9311918]. Homologs of this protein have been functionally characterized in species as distantly related as humans [PMID 1332067], the yeast S. cerevisiae [PMID 15475388], and Arabidopsis plants [PMID 15878881, 17804481] suggesting that this is a widely conserved pathway for preventing genomic and transcriptomic errors in the presence of ROS. In humans, 8-oxo-dGMP is further degraded to 8-oxo-deoxyguanosine which can exit through the cell membrane, and end up in the urine where it is used as a diagnostic measurement of oxidative stress [PMID 7819228]. It is unclear what downstream steps are used to remove or recycle 8-oxo-GMP or 8-oxo-dGMP in other organisms.
